Nol7
Organism: Mus musculus (translated from human by orthology)
Identifier: Q9D7Z3
Protein name: U3 small nucleolar RNA-associated protein NOL7

Regulation collected from pathway and interaction resources:
Signalling regulators without a cited paper, each activates Nol7: A0A0G2JGW6, Cdk4, Cdk7, Nek4, Prkaa2, Vrk3 [PhosphoNetworks, Wang]; Aurkb, Clk2, Srpk1 [Wang]
Ar (Androgen receptor) regulates transcription of Nol7 [HTRIdb; PMID 20610535]
Myc (Myc proto-oncogene protein) induces transcription of Nol7 [DoRothEA-A, ENCODE-proximal, HTRI, HTRIdb, TRRUST, DoRothEA confidence A; PMID 20206243]
Rxra (Retinoic acid receptor RXR-alpha) induces transcription of Nol7 [DoRothEA-A, HTRI, HTRIdb, JASPAR, TRRUST, DoRothEA confidence A; PMID 20206243]
Sp1 induces transcription of Nol7 [DoRothEA-A, HTRI, HTRIdb, TRRUST, DoRothEA confidence A; PMID 20206243]
Binding partners, no direction known: App [HINT, InnateDB; PMID 21244100, 21832049]